A KEGG organism pathway
Organism: Corallococcus macrosporus HW-1 (Prokaryotes > Bacteria > Myxococcota > Corallococcus)
The steps and any description are KEGG's general ones. This genome's genes are matched to them by orthology.

Reactions
* di-trans,poly-cis-Undecaprenyl diphosphate => di-trans,poly-cis-Undecaprenyl phosphate. di-trans,poly-cis-Undecaprenyl diphosphate + H2O <=> di-trans,poly-cis-Undecaprenyl phosphate + Orthophosphate (R05627, EC 3.6.1.27). Catalysed by undecaprenyl-diphosphatase: LILAB_13910; undecaprenyl-diphosphatase: LILAB_05785.
* UDP-N-acetyl-D-glucosamine + di-trans,poly-cis-Undecaprenyl phosphate => N-Acetyl-alpha-D-glucosaminyl-diphospho-ditrans,octacis-undecaprenol. UDP-N-acetyl-D-glucosamine + di-trans,poly-cis-Undecaprenyl phosphate <=> N-Acetyl-alpha-D-glucosaminyl-diphospho-ditrans,octacis-undecaprenol + UMP (R12859, EC 2.7.8.33). Catalysed by UDP-GlcNAc:undecaprenyl-phosphate/decaprenyl-phosphate GlcNAc-1-phosphate transferase: LILAB_03470.
* N-Acetyl-alpha-D-glucosaminyl-diphospho-ditrans,octacis-undecaprenol + UDP-N-acetyl-D-mannosamine => N-Acetyl-beta-D-mannosaminyl-(1->4)-N-acetyl-alpha-D-glucosaminyl-diphospho-ditrans,octacis-undecaprenol. UDP-N-acetyl-D-mannosamine + N-Acetyl-alpha-D-glucosaminyl-diphospho-ditrans,octacis-undecaprenol <=> N-Acetyl-beta-D-mannosaminyl-(1->4)-N-acetyl-alpha-D-glucosaminyl-diphospho-ditrans,octacis-undecaprenol + UDP (R06129, EC 2.4.1.187). Catalysed by N-acetylglucosaminyldiphosphoundecaprenol N-acetyl-beta-D-mannosaminyltransferase: LILAB_09070.

The pathway described above: Teichoic acid biosynthesis - Corallococcus macrosporus HW-1
KEGG pathway mfu00552
Class: Metabolism > Glycan biosynthesis and metabolism

Teichoic acids (TAs) are a class of cell surface glycopolymers found in the cell wall of Gram-positive bacteria. They are anionic polymers consisting of glycerol phosphate (GroP) or ribitol phosphate (RboP) repeat units linked by phosphodiester bonds. There are two types of teichoic acids: wall teichoic acid (WTA), which is attached to peptidoglycan by a disaccharide linkage unit, and lipoteichoic acid (LTA), which is attached to the plasma membrane by the Glc-DAG anchor. The repat units of both WTA and LTA may further be modified by glycosyl residues and/or D-alanine esters, generating structural variations.
